L-proline degradation into L-glutamate in Laodelphax striatellus

Class: Amino-acid degradation. Proteins placed by automatic annotation (unreviewed entries).

Sub-pathway: L-glutamate from L-proline
Step 2 of 2: L-glutamate gamma-semialdehyde dehydrogenase (EC 1.2.1.88). Genes: LSTR_LSTR001734 (A0A482XCP4)
  L-glutamate 5-semialdehyde + NAD(+) + H2O = L-glutamate + NADH + 2 H(+) [RHEA:30235]
